Pathway: Butanoate metabolism - Thalassoglobus polymorphus
KEGG pathway tpol00650
Organism: Thalassoglobus polymorphus (Prokaryotes > Bacteria > Planctomycetota > Thalassoglobus)
Genes are placed on KEGG's reference pathway by orthology. The organism may not use every step.
Class: Metabolism > Carbohydrate metabolism

GABA (gamma-Aminobutyrate) shunt (module M00027, complete in this genome)
Step 1: L-Glutamate => 4-Aminobutanoate. L-Glutamate <=> 4-Aminobutanoate + CO2 (R00261, EC 4.1.1.15). Catalysed by glutamate decarboxylase: gadB (Mal48_04620).
Step 2: 4-Aminobutanoate <=> Succinate semialdehyde. 4-Aminobutanoate + 2-Oxoglutarate <=> Succinate semialdehyde + L-Glutamate (R01648, EC 2.6.1.19). Catalysed by 4-aminobutyrate aminotransferase / (S)-3-amino-2-methylpropionate transaminase / 5-aminovalerate transaminase: argD_3 (Mal48_26830).
Step 3: Succinate semialdehyde => Succinate. Succinate semialdehyde + NAD+ + H2O <=> Succinate + NADH + H+ (R00713, EC 1.2.1.16). Catalysed by succinate-semialdehyde dehydrogenase / glutarate-semialdehyde dehydrogenase: sad (Mal48_41030). Alternatively: Succinate semialdehyde + NADP+ + H2O <=> Succinate + NADPH + H+ (R00714, EC 1.2.1.16, 1.2.1.79). Catalysed by succinate-semialdehyde dehydrogenase / glutarate-semialdehyde dehydrogenase: sad.

Further reactions
- Acetyl-CoA <=> Acetoacetyl-CoA. 2 Acetyl-CoA <=> CoA + Acetoacetyl-CoA (R00238, EC 2.3.1.9). Catalysed by acetyl-CoA C-acetyltransferase: thlA (Mal48_44610).
- Succinate <=> Fumarate. Quinone + Succinate <=> Hydroquinone + Fumarate (R02164, EC 1.3.5.1). Catalysed by succinate dehydrogenase flavoprotein subunit: frdA (Mal48_12710); succinate dehydrogenase iron-sulfur subunit: frdB (Mal48_12720); succinate dehydrogenase cytochrome b subunit: Mal48_12700.
- Pyruvate => (S)-2-Acetolactate. (S)-2-Acetolactate + CO2 <=> 2 Pyruvate (R00226, EC 2.2.1.6). Catalysed by acetolactate synthase I/II/III large subunit: ilvB (Mal48_08190); acetolactate synthase I/III small subunit: ilvH (Mal48_33190).
- Pyruvate => Acetyl-CoA. 2 Reduced ferredoxin + Acetyl-CoA + CO2 + 2 H+ <=> 2 Oxidized ferredoxin + Pyruvate + CoA (R01196, EC 1.2.7.11). Catalysed by 2-oxoglutarate/2-oxoacid ferredoxin oxidoreductase subunit alpha: korA (Mal48_44900); 2-oxoglutarate/2-oxoacid ferredoxin oxidoreductase subunit beta: korB (Mal48_44910).
- Butanoyl-CoA <=> Butanoylphosphate. Butanoyl-CoA + Orthophosphate <=> CoA + Butanoylphosphate (R01174, EC 2.3.1.19). Catalysed by phosphate butyryltransferase: pta (Mal48_03330).

Modules complete in this genome
- GABA (gamma-Aminobutyrate) shunt (M00027)
